One subsystem of KBase model GCF_000969885.1, a genome-scale metabolic model of Methanosarcina thermophila TM-1: 12 reactions and 13 genes.
The model file names no subsystems; reactions are grouped by the subsystem or pathway that their identifiers have in BiGG, VMH, KEGG or MetaCyc, so a group may be only a fragment of its pathway.

reaction | equation | compartment | EC | gene rule | PMID
dihydrolipoylprotein:NAD+ oxidoreductase | NAD + Dihydrolipolprotein <=> NADH + H+ + Lipoylprotein | cytosol | 1.8.1.4 | MSTHT_RS04160 | -
ATP:L-aspartate 4-phosphotransferase | ATP + L-Aspartate <=> ADP + 4-Phospho-L-aspartate | cytosol | 2.7.2.4 | MSTHT_RS10115 | -
L-Aspartate-4-semialdehyde:NADP+ oxidoreductase (phosphorylating) | NADPH + H+ + 4-Phospho-L-aspartate => NADP + Phosphate + L-Aspartate4-semialdehyde | cytosol | 1.2.1.11 | asd [MSTHT_RS11405] | -
L-Homoserine:NAD+ oxidoreductase | NAD + L-Homoserine <=> NADH + H+ + L-Aspartate4-semialdehyde | cytosol | 1.1.1.3 | MSTHT_RS05035 | -
L-Homoserine:NADP+ oxidoreductase | NADP + L-Homoserine <=> NADPH + H+ + L-Aspartate4-semialdehyde | cytosol | 1.1.1.3 | MSTHT_RS05035 | -
5,10-Methylenetetrahydrofolate:glycine hydroxymethyltransferase | H2O + Glycine + 5-10-Methylenetetrahydrofolate <=> L-Serine + Tetrahydrofolate | cytosol | 2.1.2.1 | glyA [MSTHT_RS05705] | -
L-serine hydro-lyase [adding 1-C-(indol-3-yl)glycerol 3-phosphate; L-tryptophan and glyceraldehyde-3-phosphate-forming] | L-Serine + Indoleglycerol phosphate => H2O + L-Tryptophan + Glyceraldehyde3-phosphate | cytosol | 4.2.1.20 | trpA [MSTHT_RS02730] and trpB [MSTHT_RS02735] | -
3-Phospho-D-glycerate:NAD+ 2-oxidoreductase | NAD + 3-Phosphoglycerate <=> NADH + H+ + 3-Phosphonooxypyruvate | cytosol | 1.1.1.95 | serA [MSTHT_RS11170] | -
3-Phosphoserine:2-oxoglutarate aminotransferase | L-Glutamate + 3-Phosphonooxypyruvate => 2-Oxoglutarate + phosphoserine | cytosol | 2.6.1.52 | - | -
O-phospho-L-serine phosphohydrolase | H2O + phosphoserine => Phosphate + L-Serine | cytosol | 3.1.3.3 | MSTHT_RS03615 and MSTHT_RS11860 and serB [MSTHT_RS09065] and MSTHT_RS09070 | -
ATP:L-homoserine O-phosphotransferase | ATP + L-Homoserine => ADP + H+ + O-Phospho-L-homoserine | cytosol | 2.7.1.39 | - | -
O-phospho-L-homoserine phosphate-lyase (adding water;L-threonine-forming) | H2O + O-Phospho-L-homoserine => Phosphate + L-Threonine | cytosol | 4.2.3.1, 4.2.99.2 | thrC [MSTHT_RS13560] | -

Subsystem: Glycine, serine and threonine metabolism